formaldehyde oxidation II (glutathione-dependent)

Organism: Solanum lycopersicum
Source: LycoCyc Gramene table (computationally predicted pathway/genome database)

Identifier: PWY-1801
Synonyms: formaldehyde oxidation II (GSH-dependent)
Pathway class: Formaldehyde Oxidation
Evidence in the reference record: experimental

Summary (from the reference record of this pathway):
This pathway is required for the detoxification of formaldehyde and occurs in both bacteria and eukaryotes. Two enzymes involved in this pathway have been characterized in Arabidopsis thaliana: S-formylglutathione hydrolase [PMID 11888210] and glutathione-dependent formaldehyde dehydrogenase [PMID 8944774, 17087482].

Reaction steps:
1. formaldehyde + glutathione => S-(hydroxymethyl)glutathione (EC 4.4.1.22; RXN-2961; spontaneous)
2. S-(hydroxymethyl)glutathione + NAD(P)+ => S-formylglutathione + NAD(P)H + H+ (EC 1.1.1.284; RXN-2962)
   enzyme: formaldehyde dehydrogenase (glutathione), encoded by SGN-U585138, SGN-U585137, SGN-U589107
3. S-formylglutathione + H2O => H+ + formate + glutathione (EC 3.1.2.12; S-FORMYLGLUTATHIONE-HYDROLASE-RXN)
   enzyme: S-formylglutathione hydrolase, encoded by SGN-U579054

Genes (4): SGN-U585138, SGN-U585137, SGN-U589107, SGN-U579054
